Organism: Mus musculus (translated from human by orthology)
Evidence: text mining, prediction, high-throughput screens or automatic expansion of pathway diagrams; not curated as such by hand

Text-mined or predicted regulation:
- Transcription factors without a cited paper, each regulates transcription of [this gene product]: Cebpa, Ctcf, Egr1, Fos, Gata3, Hnf4a, Mitf, Stat1, Tfap2c [PAZAR, DoRothEA confidence D]; Foxa1 [ARACNe-GTEx, PAZAR, DoRothEA confidence D]; Zc3h8 [ReMap, DoRothEA confidence D]

Target: Syt17
Identifier: Q920M7
Protein name: Synaptotagmin-17